Organism: Arabidopsis thaliana
Source: MapMan bin assignment (Mercator4 X4, Ensembl Plants 39)

PSK precursor polypeptide (7):
- PSK3 (PHYTOSULFOKINE 3 PRECURSOR)
- PSK2 (phytosulfokine 2 precursor)
- PSK4 (phytosulfokine 4 precursor)
- PSK6 (phytosulfokine 6 precursor)
- PSK1 (phytosulfokine 1 precursor)
- PSK5 (phytosulfokine 5 precursor)
- AT2G22942 (growth factor)

PSKR receptor (2):
PSKR1, PSKR2

MapMan bin: Phytohormones > signalling peptides > NCRP (non-cysteine-rich-peptide) category > phytosulfokine family
Identifier: 11.10.1.2
Parent bin: Phytohormones > signalling peptides > NCRP (non-cysteine-rich-peptide) category
Child terms with annotated genes: Phytohormones > signalling peptides > NCRP (non-cysteine-rich-peptide) category > phytosulfokine family > PSK precursor polypeptide (7); Phytohormones > signalling peptides > NCRP (non-cysteine-rich-peptide) category > phytosulfokine family > PSKR peptide receptor (2)
